Valine, leucine and isoleucine degradation - Dermatobacter hominis
KEGG pathway dhi00280
Organism: Dermatobacter hominis (Prokaryotes > Bacteria > Actinomycetota > Dermatobacter)
Genes are placed on KEGG's reference pathway by orthology. The organism may not use every step.
Class: Metabolism > Amino acid metabolism

## Leucine degradation, leucine => acetoacetate + acetyl-CoA (module M00036, partly present)
(1) L-Leucine <=> 4-Methyl-2-oxopentanoate. L-Leucine + 2-Oxoglutarate <=> 4-Methyl-2-oxopentanoate + L-Glutamate (R01090, EC 2.6.1.42). Catalysed by branched-chain amino acid aminotransferase: LH044_05910, LH044_19940.
(2) 4-Methyl-2-oxopentanoate + Enzyme N6-(lipoyl)lysine => [Dihydrolipoyllysine-residue (2-methylpropanoyl)transferase] S-(3-methylbutanoyl)dihydrolipoyllysine. 4-Methyl-2-oxopentanoate + Thiamin diphosphate <=> 3-Methyl-1-hydroxybutyl-ThPP + CO2 (R07601, EC 1.2.4.4). Catalysed by 2-oxoisovalerate dehydrogenase E1 component: LH044_03980. Then: 3-Methyl-1-hydroxybutyl-ThPP + Enzyme N6-(lipoyl)lysine <=> [Dihydrolipoyllysine-residue (2-methylpropanoyl)transferase] S-(3-methylbutanoyl)dihydrolipoyllysine + Thiamin diphosphate (R07602, EC 1.2.4.4). Catalysed by 2-oxoisovalerate dehydrogenase E1 component: LH044_03980.
(3) [Dihydrolipoyllysine-residue (2-methylpropanoyl)transferase] S-(3-methylbutanoyl)dihydrolipoyllysine => 3-Methylbutanoyl-CoA + Enzyme N6-(dihydrolipoyl)lysine. Reaction R04097. No gene is listed for this step.
(4) Enzyme N6-(dihydrolipoyl)lysine => Enzyme N6-(lipoyl)lysine. Enzyme N6-(dihydrolipoyl)lysine + NAD+ <=> Enzyme N6-(lipoyl)lysine + NADH + H+ (R07618, EC 1.8.1.4). Catalysed by dihydrolipoyl dehydrogenase: lpdA (LH044_19690).
(5) From the product of step 3: 3-Methylbutanoyl-CoA => 3-Methylcrotonyl-CoA. 3-Methylbutanoyl-CoA + FAD <=> 3-Methylcrotonyl-CoA + FADH2 (R04095, EC 1.3.8.7). Catalysed by acyl-CoA dehydrogenase: LH044_05495, LH044_13890, LH044_18615.
(6) 3-Methylcrotonyl-CoA => 3-Methylglutaconyl-CoA. Reaction R04138. No gene is listed for this step.
(7) 3-Methylglutaconyl-CoA <=> (S)-3-Hydroxy-3-methylglutaryl-CoA. Reaction R02085. No gene is listed for this step.
(8) (S)-3-Hydroxy-3-methylglutaryl-CoA => Acetoacetate. (S)-3-Hydroxy-3-methylglutaryl-CoA <=> Acetyl-CoA + Acetoacetate (R01360, EC 4.1.3.4). Catalysed by hydroxymethylglutaryl-CoA lyase: LH044_05425.

## Propanoyl-CoA metabolism, propanoyl-CoA => succinyl-CoA (module M00741, partly present)
(1) Propanoyl-CoA => (S)-Methylmalonyl-CoA. ATP + Propanoyl-CoA + HCO3- <=> ADP + Orthophosphate + (S)-Methylmalonyl-CoA (R01859, EC 6.4.1.3). Catalysed by acetyl-CoA/propionyl-CoA/long-chain acyl-CoA carboxylase, biotin carboxylase, biotin carboxyl carrier protein: LH044_19930.
(2) (S)-Methylmalonyl-CoA <=> (R)-Methylmalonyl-CoA. (R)-Methylmalonyl-CoA <=> (S)-Methylmalonyl-CoA (R02765, EC 5.1.99.1). Catalysed by methylmalonyl-CoA/ethylmalonyl-CoA epimerase: mce (LH044_12585).
(3) (R)-Methylmalonyl-CoA <=> Succinyl-CoA (R00833, EC 5.4.99.2). Catalysed by methylmalonyl-CoA mutase: scpA (LH044_13110), LH044_13115; methylmalonyl-CoA mutase, C-terminal domain: LH044_02060.

## Further reactions
* 3-Methyl-2-oxobutanoic acid + Thiamin diphosphate => 2-Methyl-1-hydroxypropyl-ThPP. 3-Methyl-2-oxobutanoic acid + Thiamin diphosphate <=> 2-Methyl-1-hydroxypropyl-ThPP + CO2 (R07599, EC 1.2.4.4). Catalysed by 2-oxoisovalerate dehydrogenase E1 component: LH044_03980.
* 2-Methyl-1-hydroxypropyl-ThPP + Enzyme N6-(lipoyl)lysine <=> [Dihydrolipoyllysine-residue (2-methylpropanoyl)transferase] S-(2-methylpropanoyl)dihydrolipoyllysine + Thiamin diphosphate (R07600, EC 1.2.4.4). Catalysed by 2-oxoisovalerate dehydrogenase E1 component: LH044_03980.
* (S)-3-Methyl-2-oxopentanoic acid + Thiamin diphosphate => 2-Methyl-1-hydroxybutyl-ThPP. (S)-3-Methyl-2-oxopentanoic acid + Thiamin diphosphate <=> 2-Methyl-1-hydroxybutyl-ThPP + CO2 (R07603, EC 1.2.4.4). Catalysed by 2-oxoisovalerate dehydrogenase E1 component: LH044_03980.
* Enzyme N6-(lipoyl)lysine + 2-Methyl-1-hydroxybutyl-ThPP => [Dihydrolipoyllysine-residue (2-methylpropanoyl)transferase] S-(2-methylbutanoyl)dihydrolipoyllysine + Thiamin diphosphate. 2-Methyl-1-hydroxybutyl-ThPP + Enzyme N6-(lipoyl)lysine <=> [Dihydrolipoyllysine-residue (2-methylpropanoyl)transferase] S-(2-methylbutanoyl)dihydrolipoyllysine + Thiamin diphosphate (R07604, EC 1.2.4.4). Catalysed by 2-oxoisovalerate dehydrogenase E1 component: LH044_03980.
* (S)-2-Methylbutanoyl-CoA => 2-Methylbut-2-enoyl-CoA. (S)-2-Methylbutanoyl-CoA + Acceptor <=> 2-Methylbut-2-enoyl-CoA + Reduced acceptor (R03172, EC 1.3.8.7). Catalysed by acyl-CoA dehydrogenase: LH044_05495, LH044_13890, LH044_18615.
* 2-Methylbut-2-enoyl-CoA => (2S,3S)-3-Hydroxy-2-methylbutanoyl-CoA. (2S,3S)-3-Hydroxy-2-methylbutanoyl-CoA <=> 2-Methylbut-2-enoyl-CoA + H2O (R04204, EC 4.2.1.17). Catalysed by enoyl-CoA hydratase: LH044_04725, LH044_06350, LH044_09100.
* 2-Methylacetoacetyl-CoA => Propanoyl-CoA + Acetyl-CoA. Propanoyl-CoA + Acetyl-CoA <=> CoA + 2-Methylacetoacetyl-CoA (R00927, EC 2.3.1.16). Catalysed by acetyl-CoA acyltransferase: LH044_12915, LH044_17595, LH044_08445, LH044_05455, LH044_15900.
* Acetyl-CoA <=> Acetoacetyl-CoA. 2 Acetyl-CoA <=> CoA + Acetoacetyl-CoA (R00238, EC 2.3.1.16, 2.3.1.9). Catalysed by acetyl-CoA C-acetyltransferase: LH044_02045, LH044_03610, LH044_05455, LH044_09470, LH044_09880, LH044_11725, LH044_12605, LH044_15900, LH044_15965, LH044_16730, LH044_18195, LH044_18260, LH044_18670; acetyl-CoA acyltransferase: LH044_12915, LH044_17595, LH044_08445, LH044_05455, LH044_15900.
* 2-Methylpropanoyl-CoA => 2-Methylprop-2-enoyl-CoA. 2-Methylpropanoyl-CoA + Acceptor <=> 2-Methylprop-2-enoyl-CoA + Reduced acceptor (R02661, EC 1.3.8.7). Catalysed by acyl-CoA dehydrogenase: LH044_05495, LH044_13890, LH044_18615.
* 2-Methylprop-2-enoyl-CoA => (S)-3-Hydroxyisobutyryl-CoA. 2-Methylprop-2-enoyl-CoA + H2O <=> (S)-3-Hydroxyisobutyryl-CoA (R04224, EC 4.2.1.17). Catalysed by enoyl-CoA hydratase: LH044_04725, LH044_06350, LH044_09100.
* (S)-Methylmalonate semialdehyde => Methylmalonate. (S)-Methylmalonate semialdehyde + NAD+ + H2O <=> Methylmalonate + NADH + H+ (R03869, EC 1.2.1.3). Catalysed by aldehyde dehydrogenase (NAD+): LH044_03595, LH044_07625, LH044_10410, LH044_18855.
* Methylmalonate => (R)-Methylmalonyl-CoA. Methylmalonate + CoA + ATP <=> (R)-Methylmalonyl-CoA + AMP + Diphosphate (R03383, EC 6.2.1.-). Catalysed by malonyl-CoA/methylmalonyl-CoA synthetase: LH044_10685.
* 3-Methylcrotonyl-CoA <=> 3-Hydroxyisovaleryl-CoA. 3-Hydroxyisovaleryl-CoA <=> 3-Methylcrotonyl-CoA + H2O (R04137, EC 4.2.1.17). Catalysed by enoyl-CoA hydratase: LH044_04725, LH044_06350, LH044_09100.
* Acetoacetate => Acetoacetyl-CoA. ATP + Acetoacetate + CoA <=> AMP + Diphosphate + Acetoacetyl-CoA (R01357, EC 6.2.1.16). Catalysed by acetoacetyl-CoA synthetase: LH044_09635.
* L-Valine <=> 3-Methyl-2-oxobutanoic acid. L-Valine + 2-Oxoglutarate <=> 3-Methyl-2-oxobutanoic acid + L-Glutamate (R01214, EC 2.6.1.42). Catalysed by branched-chain amino acid aminotransferase: LH044_05910, LH044_19940.
* 2-Methyl-3-oxopropanoate => Propanoyl-CoA. 2-Methyl-3-oxopropanoate + CoA + NAD+ <=> Propanoyl-CoA + CO2 + NADH + H+ (R00922, EC 1.2.1.27). Catalysed by malonate-semialdehyde dehydrogenase (acetylating) / methylmalonate-semialdehyde dehydrogenase: LH044_20890.
* L-Isoleucine <=> (S)-3-Methyl-2-oxopentanoic acid. L-Isoleucine + 2-Oxoglutarate <=> (S)-3-Methyl-2-oxopentanoic acid + L-Glutamate (R02199, EC 2.6.1.42). Catalysed by branched-chain amino acid aminotransferase: LH044_05910, LH044_19940.

## Compounds on the reference map, across all species
Acetyl-CoA; Thiamin diphosphate; Succinyl-CoA; Propanoyl-CoA; L-Leucine; 3-Methyl-2-oxobutanoic acid; Acetoacetate; L-Valine; 4-Methyl-2-oxopentanoate; Acetoacetyl-CoA; 2-Methyl-3-oxopropanoate; (S)-3-Hydroxy-3-methylglutaryl-CoA; L-Isoleucine; 2-Methylpropanoyl-CoA; (S)-3-Methyl-2-oxopentanoic acid; (S)-Methylmalonyl-CoA; (R)-3-Amino-2-methylpropanoate; (R)-Methylmalonyl-CoA; Methylmalonate; 3-Methylbutanoyl-CoA; 3-Methylcrotonyl-CoA; 3-Methylglutaconyl-CoA; L-3-Aminoisobutanoate; 2-Methylacetoacetyl-CoA; 2-Methylbut-2-enoyl-CoA; 2-Methylprop-2-enoyl-CoA; (2S,3S)-3-Hydroxy-2-methylbutanoyl-CoA; Branched chain fatty acid; 3-Hydroxyisovaleryl-CoA; (S)-3-Hydroxyisobutyryl-CoA; (S)-3-Hydroxyisobutyrate; (S)-Methylmalonate semialdehyde; Enzyme N6-(lipoyl)lysine; Enzyme N6-(dihydrolipoyl)lysine; 3-Methyl-1-hydroxybutyl-ThPP; [Dihydrolipoyllysine-residue (2-methylpropanoyl)transferase] S-(3-methylbutanoyl)dihydrolipoyllysine; 2-Methyl-1-hydroxypropyl-ThPP; [Dihydrolipoyllysine-residue (2-methylpropanoyl)transferase] S-(2-methylpropanoyl)dihydrolipoyllysine; 2-Methyl-1-hydroxybutyl-ThPP; [Dihydrolipoyllysine-residue (2-methylpropanoyl)transferase] S-(2-methylbutanoyl)dihydrolipoyllysine; (S)-2-Methylbutanoyl-CoA; 3-Hydroxyisovalerate

## Related pathways
* Citrate cycle (TCA cycle); Pyrimidine metabolism; Valine, leucine and isoleucine biosynthesis; Propanoate metabolism; Terpenoid backbone biosynthesis
